L-asparagine biosynthesis in Empedobacter falsenii

Class: Amino-acid biosynthesis. Proteins placed by automatic annotation (unreviewed entries).

Sub-pathway: L-asparagine from L-aspartate (ammonia route)
Step 1 of 1: aspartate--ammonia ligase (EC 6.3.1.1). Genes: asnA (FH779_16925, A0A7H9DWT0)
  L-aspartate + NH4(+) + ATP = L-asparagine + AMP + diphosphate + H(+) [RHEA:11372]
